Phototransduction - fly - Kryptolebias marmoratus (mangrove rivulus)
KEGG pathway kmr04745
Organism: Kryptolebias marmoratus (mangrove rivulus) (Eukaryotes > Animals > Fishes > other Teleostei)
Genes are placed on KEGG's reference pathway by orthology. The organism may not use every step.
Class: Organismal Systems > Sensory system

Phototransduction is the process that converts the signal of light (photons) into a change of membrane potential in photoreceptor cells. Drosophila visual signaling is initiated with the activation of rhodopsin by light. Rhodopsin is composed of a protein, opsin, covalently linked to a chromophore, 3-hydroxy-11-cis-retinal. Upon absorption of a light photon the chromophore is isomerized from the 11-cis to the all-trans configuration which induces a structural change that activates the opsin. This photoconversion activates heterotrimeric Gq protein via GTP-GDP exchange, releasing the G(alpha)q subunit. G(alpha)q activates PLC, generating InsP3 and DAG from PIP2. DAG may further release polyunsaturated fatty acids (PUFAs) via action of DAG lipase. This reaction leads to the opening of cation-selective channels (trp and trpl genes) and causes the depolarization of the photoreceptor cells. The transduction proteins rhodopsin, G(alpha)q, PLC, PKC, TRP, and TRPL are coordinated by a polymer of INAD scaffold proteins.

Interactions and regulation (reference wiring, genes placed by orthology)
- calm2a group (calm2a, calm1b, calml4a, calm3a, calm1a) binds myo3a/myo3b.
- myo3a/myo3b binds actb2/actb1/108245850 [ACTB_G1].
- gng13b/108247907 [GNG13] activates plcb1l group (plcb1l, plcb2, plcb3, 108231822 [PLCB], 108249750 [PLCB]).
- plcb1l group activates Diacylglycerol and D-myo-Inositol 1,4,5-trisphosphate.
- Diacylglycerol activates prkcab/prkcaa.
- prkcab/prkcaa activates trpc4b/trpc4a by phosphorylation.
- D-myo-Inositol 1,4,5-trisphosphate activates itpr1a/itpr1b.
- Arachidonate activates trpc4b/trpc4a.
- Calcium cation activates prkcab/prkcaa.
- Calcium cation binds calm2a group.
- Calcium cation acts indirectly on trpc4b/trpc4a.

Genes
- grk3 (108245400): beta-adrenergic receptor kinase 2 [K00910; EC 2.7.11.15]
- calm2a (108228616): calmodulin 2a (phosphorylase kinase, delta) isoform X1 [K02183]
- calm1b (108231843): calmodulin-1b [K02183]
- calml4a (108234765): calmodulin-like protein 4a [K02183]
- calm3a (108240935): calmodulin 3a (phosphorylase kinase, delta) [K02183]
- calm1a (108241768): calmodulin-1a [K02183]
- prkcab (108239241): protein kinase C alpha type isoform X1 [K02677; EC 2.7.11.13]
- prkcaa (108247229): protein kinase C, alpha, a isoform X1 [K02677; EC 2.7.11.13]
- camk2b1 (108242787): calcium/calmodulin-dependent protein kinase (CaM kinase) II beta 1 isoform X2 [K04515; EC 2.7.11.17]
- camk2g2 (108244038): calcium/calmodulin-dependent protein kinase type II subunit gamma isoform X8 [K04515; EC 2.7.11.17]
- camk2d1 (108244269): calcium/calmodulin-dependent protein kinase type II delta 1 chain isoform X1 [K04515; EC 2.7.11.17]
- camk2b2 (108245388): calcium/calmodulin-dependent protein kinase type II subunit beta isoform X1 [K04515; EC 2.7.11.17]
- camk2d2 (108246882): calcium/calmodulin-dependent protein kinase type II delta 2 chain isoform X1 [K04515; EC 2.7.11.17]
- 108248045: calcium/calmodulin-dependent protein kinase type II subunit gamma isoform X1 [K04515; EC 2.7.11.17]
- 108251493: calcium/calmodulin-dependent protein kinase type II subunit alpha [K04515; EC 2.7.11.17]
- gng13b (108247527): guanine nucleotide-binding protein G(I)/G(S)/G(O) subunit gamma-13 [K04547]
- 108247907: guanine nucleotide-binding protein G(I)/G(S)/G(O) subunit gamma-13 [K04547]
- itpr1a (108235741): inositol 1,4,5-trisphosphate receptor type 1 isoform X1 [K04958]
- itpr1b (108244393): inositol 1,4,5-trisphosphate receptor type 1 isoform X1 [K04958]
- trpc4b (108235966): short transient receptor potential channel 4b isoform X1 [K04967]
- trpc4a (108237049): short transient receptor potential channel 4 [K04967]
- actb2 (108236185): actin, cytoplasmic 2 [K05692]
- actb1 (108244554): actin, cytoplasmic 1 [K05692]
- 108245850: actin, cytoplasmic-like [K05692]
- 108231822: 1-phosphatidylinositol 4,5-bisphosphate phosphodiesterase beta-4 isoform X1 [K05858; EC 3.1.4.11]
- plcb1l (108231840): 1-phosphatidylinositol 4,5-bisphosphate phosphodiesterase beta-1 isoform X1 [K05858; EC 3.1.4.11]
- plcb2 (108232034): 1-phosphatidylinositol 4,5-bisphosphate phosphodiesterase beta-2 [K05858; EC 3.1.4.11]
- plcb3 (108242882): 1-phosphatidylinositol 4,5-bisphosphate phosphodiesterase beta-3 isoform X1 [K05858; EC 3.1.4.11]
- 108249750: 1-phosphatidylinositol 4,5-bisphosphate phosphodiesterase beta-1 isoform X3 [K05858; EC 3.1.4.11]
- myo3a (108230522): myosin-IIIa isoform X1 [K08834; EC 2.7.11.1]
- myo3b (108240810): myosin-IIIb isoform X1 [K08834; EC 2.7.11.1]
- dagla (108228563): diacylglycerol lipase-alpha isoform X1 [K13806; EC 3.1.1.116]
- daglb (108235911): diacylglycerol lipase-beta [K13806; EC 3.1.1.116]
- 108231054: serine/threonine-protein phosphatase with EF-hands 2 isoform X2 [K13807; EC 3.1.3.16]
- 108233555: serine/threonine-protein phosphatase with EF-hands 2 [K13807; EC 3.1.3.16]
- ppef1 (108250542): serine/threonine-protein phosphatase with EF-hands 1 isoform X1 [K13807; EC 3.1.3.16]
